L-leucine biosynthesis in Enterococcus thailandicus

Class: Amino-acid biosynthesis. Proteins placed by automatic annotation (unreviewed entries).

Sub-pathway: L-leucine from 3-methyl-2-oxobutanoate
Step 4 of 4: branched-chain-amino-acid transaminase (EC 2.6.1.42). Genes: A6E74_03900 (A0A179ETN7)
  L-isoleucine + 2-oxoglutarate = (S)-3-methyl-2-oxopentanoate + L-glutamate [RHEA:24801]
  L-valine + 2-oxoglutarate = 3-methyl-2-oxobutanoate + L-glutamate [RHEA:24813]
  L-leucine + 2-oxoglutarate = 4-methyl-2-oxopentanoate + L-glutamate [RHEA:18321]
